Path2Models BMID000000140887: Linoleic acid metabolism
Organism: Monosiga brevicollis MX1
1 reaction and 1 gene.
The model assigns no subsystems; reactions are grouped by the KEGG pathway of their KEGG reaction, so a group may be only a fragment of its pathway. Arrows are two-way because the pipeline did not curate directions.

reaction | equation | compartment | EC | gene rule | PMID
Phosphatidylcholine 2-acylhydrolase | linoleate + 1-acylglycerophosphocholine <-> a 1,2-diacyl-sn-glycero-3-phosphocholine + H2O | intracellular | 3.1.1.4 | MONBRDRAFT_31257 | -